Calvin cycle in Paracoccus methylarcula

Class: Carbohydrate biosynthesis. Proteins placed by automatic annotation (unreviewed entries).

Member: fructose-bisphosphate aldolase (EC 4.1.2.13). Genes: A7A09_014415 (A0A3R7SC99)
  beta-D-fructose 1,6-bisphosphate = D-glyceraldehyde 3-phosphate + dihydroxyacetone phosphate [RHEA:14729]
